L-serine biosynthesis in Roseibium aggregatum

Class: Amino-acid biosynthesis. Proteins placed by automatic annotation (unreviewed entries).

Sub-pathway: L-serine from 3-phospho-D-glycerate
Step 1 of 3: phosphoglycerate dehydrogenase (EC 1.1.1.95). Genes: serA_2 (LAL4801_05616, A0A0M6YAQ0)
  (2R)-3-phosphoglycerate + NAD(+) = 3-phosphooxypyruvate + NADH + H(+) [RHEA:12641]
Step 1 of 3: phosphoglycerate dehydrogenase (EC 1.1.1.95); 2-oxoglutarate reductase (EC 1.1.1.399). Genes: serA_1 (LAL4801_01704, A0A0M6Y1X1)
  (2R)-3-phosphoglycerate + NAD(+) = 3-phosphooxypyruvate + NADH + H(+) [RHEA:12641]
  (R)-2-hydroxyglutarate + NAD(+) = 2-oxoglutarate + NADH + H(+) [RHEA:49612]
Step 2 of 3: phosphoserine transaminase (EC 2.6.1.52). Genes: serC (LAL4801_05615, A0A0M6YBQ6)
  O-phospho-L-serine + 2-oxoglutarate = 3-phosphooxypyruvate + L-glutamate [RHEA:14329]
Step 3 of 3: phosphoserine phosphatase (EC 3.1.3.3). Genes: serB (LAL4801_01761, A0A0M6Y0V4)
  O-phospho-L-serine + H2O = L-serine + phosphate [RHEA:21208]
  O-phospho-D-serine + H2O = D-serine + phosphate [RHEA:24873]
